Ubiquinone biosynthesis in Sulfurisphaera tokodaii 7

Genome GCF_000011205.1 (Crenarchaeota); 5 of 9 orthologous groups present.

- UbiA, 4-hydroxybenzoate polyprenyltransferase (COG0382; EC 2.5.1.39): STK_RS08125 (WP_010979498.1, 278 aa), STK_RS12180 (WP_010980285.1, 297 aa)
- UbiD, 3-polyprenyl-4-hydroxybenzoate decarboxylase catalytic subunit (COG0043; EC 4.1.1.98): STK_RS00290 (WP_010977989.1, 478 aa), STK_RS06850 (WP_052846942.1, 481 aa)
- UbiX, 3-polyprenyl-4-hydroxybenzoate decarboxylase partner subunit (COG0163; EC 2.5.1.129): STK_RS02060 (WP_198429728.1, 216 aa)
- AarF, Probable protein kinase of UbiI (COG0661): STK_RS09235 (WP_010979711.1, 488 aa)
- UbiG, 2-polyprenyl-6-hydroxyphenol methylase (COG2227; EC 2.1.1.222): STK_RS12015 (WP_010980255.1, 245 aa)
Not found in this genome: UbiC (COG3161), UbiH (COG0654), COQ7 (COG2941), COQ4 (COG5031)
